Organism: Streptomyces qaidamensis. Proteins placed by automatic annotation (unreviewed entries).

Sub-pathway: L-serine from 3-phospho-D-glycerate
Step 1 of 3: phosphoglycerate dehydrogenase (EC 1.1.1.95); 2-oxoglutarate reductase (EC 1.1.1.399). Genes: A4E84_28200 (A0A143C6H9)
  (2R)-3-phosphoglycerate + NAD(+) = 3-phosphooxypyruvate + NADH + H(+) [RHEA:12641]
  (R)-2-hydroxyglutarate + NAD(+) = 2-oxoglutarate + NADH + H(+) [RHEA:49612]
Step 2 of 3: phosphoserine transaminase (EC 2.6.1.52). Genes: serC (A4E84_17755, A0A143C2C9)
  O-phospho-L-serine + 2-oxoglutarate = 3-phosphooxypyruvate + L-glutamate [RHEA:14329]
  4-(phosphooxy)-L-threonine + 2-oxoglutarate = (R)-3-hydroxy-2-oxo-4-phosphooxybutanoate + L-glutamate [RHEA:16573]
Step 3 of 3: phosphoserine phosphatase (EC 3.1.3.3). Genes: A4E84_09120 (A0A143BWW7)
  O-phospho-D-serine + H2O = D-serine + phosphate [RHEA:24873]
  O-phospho-L-serine + H2O = L-serine + phosphate [RHEA:21208]

Pathway: L-serine biosynthesis (amino-acid biosynthesis) in Streptomyces qaidamensis.
